Minicystis-rosea (paromita98/RECONSTRUCTION-OF-GENOME-SCALE-METABOLIC-MODEL): androstenedione degradation II (anaerobic)
Organism: Minicystis rosea
55 reactions and 4 genes.

1. Succinyl-CoA:acetyl-CoA C-acyltransferase, EC 2.3.1.16
   CoA + 3-Oxoadipyl-CoA => Acetyl-CoA + Succinyl-CoA  (cytosol)
   Genes: NZ_CP016211_1_11582027_11580759 or NZ_CP016211_1_11746263_11747450
   KEGG R00829; MetaNetX MNXR94967

2. acetyl-CoA:propanoyl-CoA 2-C-acetyltransferase, EC 2.3.1.16
   Acetyl-CoA + Propionyl-CoA <=> CoA + 2-Methylacetoacetyl-CoA  (cytosol)
   Genes: NZ_CP016211_1_11582027_11580759 or NZ_CP016211_1_11746263_11747450
   KEGG R00927; MetaNetX MNXR95195

3. butanoyl-CoA:acetyl-CoA C-butanoyltransferase, EC 2.3.1.16, 2.3.1.9
   Acetyl-CoA + Butyryl-CoA <=> CoA + 3-Oxohexanoyl-CoA  (cytosol)
   Genes: NZ_CP016211_1_11582027_11580759 or NZ_CP016211_1_11746263_11747450
   KEGG R01177; MetaNetX MNXR95196

4. (S)-Hydroxyhexanoyl-CoA:NAD+ oxidoreductase, EC 1.1.1.35
   NAD + (S)-Hydroxyhexanoyl-CoA <=> H+ + NADH + 3-Oxohexanoyl-CoA  (cytosol)
   Genes: NZ_CP016211_1_11580693_11578555 or NZ_CP016211_1_3588381_3586222
   KEGG R04748; MetaNetX MNXR100543

5. Octanoyl-CoA:acetyl-CoA C-acyltransferase, EC 2.3.1.16
   Acetyl-CoA + Octanoyl-CoA <=> CoA + 3-Oxodecanoyl-CoA  (cytosol)
   Genes: NZ_CP016211_1_11582027_11580759 or NZ_CP016211_1_11746263_11747450
   KEGG R03778; MetaNetX MNXR95198

6. (S)-Hydroxydecanoyl-CoA:NAD+ oxidoreductase, EC 1.1.1.35
   NAD + (S)-Hydroxydecanoyl-CoA <=> H+ + NADH + 3-Oxodecanoyl-CoA  (cytosol)
   Genes: NZ_CP016211_1_11580693_11578555 or NZ_CP016211_1_3588381_3586222
   KEGG R04743; MetaNetX MNXR100545

7. myristoyl-CoA:acetylCoA C-myristoyltransferase, EC 2.3.1.16
   Acetyl-CoA + Myristoyl-CoA <=> CoA + 3-Oxopalmitoyl-CoA  (cytosol)
   Genes: NZ_CP016211_1_11582027_11580759 or NZ_CP016211_1_11746263_11747450
   KEGG R03991; MetaNetX MNXR95203

8. (S)-3-Hydroxyhexadecanoyl-CoA:NAD+ oxidoreductase, EC 1.1.1.35
   NAD + (S)-3-Hydroxyhexadecanoyl-CoA <=> H+ + NADH + 3-Oxopalmitoyl-CoA  (cytosol)
   Genes: NZ_CP016211_1_11580693_11578555 or NZ_CP016211_1_3588381_3586222
   KEGG R04737; MetaNetX MNXR100548

9. Decanoyl-CoA:acetyl-CoA C-acyltransferase, EC 2.3.1.16
   Acetyl-CoA + Decanoyl-CoA <=> CoA + 3-Oxododecanoyl-CoA  (cytosol)
   Genes: NZ_CP016211_1_11582027_11580759 or NZ_CP016211_1_11746263_11747450
   KEGG R04742; MetaNetX MNXR95200

10. (S)-3-Hydroxydodecanoyl-CoA:NAD+ oxidoreductase, EC 1.1.1.35
   NAD + (S)-3-Hydroxydodecanoyl-CoA <=> H+ + NADH + 3-Oxododecanoyl-CoA  (cytosol)
   Genes: NZ_CP016211_1_11580693_11578555 or NZ_CP016211_1_3588381_3586222
   KEGG R04741; MetaNetX MNXR100546

11. Hexanoyl-CoA:acetyl-CoA C-acyltransferase, EC 2.3.1.16
   Acetyl-CoA + Hexanoyl-CoA <=> CoA + 3-Oxooctanoyl-CoA  (cytosol)
   Genes: NZ_CP016211_1_11582027_11580759 or NZ_CP016211_1_11746263_11747450
   KEGG R04747; MetaNetX MNXR109092

12. (S)-Hydroxyoctanoyl-CoA:NAD+ oxidoreductase, EC 1.1.1.35
   NAD + (S)-Hydroxyoctanoyl-CoA <=> H+ + NADH + 3-Oxooctanoyl-CoA  (cytosol)
   Genes: NZ_CP016211_1_11580693_11578555 or NZ_CP016211_1_3588381_3586222
   KEGG R04745; MetaNetX MNXR100544

13. rxn03796, EC 2.3.1.16
   CoA + Benzoyl acetyl-CoA <=> H+ + Acetyl-CoA + Benzoyl-CoA  (cytosol)
   Genes: NZ_CP016211_1_11582027_11580759 or NZ_CP016211_1_11746263_11747450
   KEGG R05506; MetaNetX MNXR109642

14. Acyl-CoA:acetyl-CoA C-acyltransferase, EC 2.3.1.16
   Acetyl-CoA + Acyl-CoA <=> CoA + 3-Oxoacyl-CoA  (cytosol)
   Genes: NZ_CP016211_1_11582027_11580759 or NZ_CP016211_1_11746263_11747450
   KEGG R00391; MetaNetX MNXR100928

15. (3S)-3-Hydroxyacyl-CoA:NAD+ oxidoreductase, EC 1.1.1.35
   NAD + (S)-3-Hydroxyacyl-CoA <=> H+ + NADH + 3-Oxoacyl-CoA  (cytosol)
   Genes: NZ_CP016211_1_11580693_11578555 or NZ_CP016211_1_3588381_3586222
   KEGG R01778; MetaNetX MNXR100551

16. Lauroyl-CoA:acetyl-CoA C-acyltransferase, EC 2.3.1.16
   Acetyl-CoA + Lauroyl-CoA <=> CoA + 3-Oxotetradecanoyl-CoA  (cytosol)
   Genes: NZ_CP016211_1_11582027_11580759 or NZ_CP016211_1_11746263_11747450
   KEGG R03858; MetaNetX MNXR95201

17. (S)-3-Hydroxytetradecanoyl-CoA:NAD+ oxidoreductase, EC 1.1.1.35
   H+ + NADH + 3-Oxotetradecanoyl-CoA => NAD + (S)-3-Hydroxytetradecanoyl-CoA  (cytosol)
   Genes: NZ_CP016211_1_11580693_11578555 or NZ_CP016211_1_3588381_3586222
   KEGG R04739; MetaNetX MNXR100547

18. rxn07681, EC 2.3.1.16
   Acetyl-CoA + OPC6-CoA <=> CoA + 3-Oxo-OPC8-CoA  (cytosol)
   Genes: NZ_CP016211_1_11582027_11580759 or NZ_CP016211_1_11746263_11747450
   KEGG R07891; MetaNetX MNXR111474

19. rxn07680, EC 1.1.1.35
   NAD + 3-Hydroxy-OPC8-CoA <=> H+ + NADH + 3-Oxo-OPC8-CoA  (cytosol)
   Genes: NZ_CP016211_1_11580693_11578555 or NZ_CP016211_1_3588381_3586222
   KEGG R07890; MetaNetX MNXR111473

20. rxn07685, EC 2.3.1.16
   Acetyl-CoA + OPC4-CoA <=> CoA + 3-Oxo-OPC6-CoA  (cytosol)
   Genes: NZ_CP016211_1_11582027_11580759 or NZ_CP016211_1_11746263_11747450
   KEGG R07895; MetaNetX MNXR111478

21. rxn07684, EC 1.1.1.35
   NAD + 3-Hydroxy-OPC6-CoA <=> H+ + NADH + 3-Oxo-OPC6-CoA  (cytosol)
   Genes: NZ_CP016211_1_11580693_11578555 or NZ_CP016211_1_3588381_3586222
   KEGG R07894; MetaNetX MNXR111477

22. rxn07689, EC 2.3.1.16
   Acetyl-CoA + (+)-7-Isojasmonic acid CoA <=> CoA + 3-Oxo-OPC4-CoA  (cytosol)
   Genes: NZ_CP016211_1_11582027_11580759 or NZ_CP016211_1_11746263_11747450
   KEGG R07899; MetaNetX MNXR111482

23. rxn07688, EC 1.1.1.35
   NAD + 3-Hydroxy-OPC4-CoA <=> H+ + NADH + 3-Oxo-OPC4-CoA  (cytosol)
   Genes: NZ_CP016211_1_11580693_11578555 or NZ_CP016211_1_3588381_3586222
   KEGG R07898; MetaNetX MNXR111481

24. rxn07727, EC 2.3.1.16
   Acetyl-CoA + (4Z,7Z,10Z,13Z,16Z,19Z)-Docosahexaenoyl-CoA <=> CoA + (6Z,9Z,12Z,15Z,18Z,21Z)-3-Oxotetracosahexa-6,9,12,15,18,21-enoyl-CoA  (cytosol)
   Genes: NZ_CP016211_1_11582027_11580759 or NZ_CP016211_1_11746263_11747450
   KEGG R07937; MetaNetX MNXR111520

25. rxn07743, EC 2.3.1.16
   Acetyl-CoA + (4Z,7Z,10Z,13Z,16Z)-Docosapentaenoyl-CoA <=> CoA + (6Z,9Z,12Z,15Z,18Z)-3-Oxotetracosapenta-6,9,12,15,18-enoyl-CoA  (cytosol)
   Genes: NZ_CP016211_1_11582027_11580759 or NZ_CP016211_1_11746263_11747450
   KEGG R07953; MetaNetX MNXR111536

26. 7-methyl-3-oxo-6-octenoyl-CoA:acetyl-CoA C-acyltransferase, EC 2.3.1.16
   CoA + 7-Methyl-3-oxo-6-octenoyl-CoA <=> Acetyl-CoA + 5-Methylhex-4-enoyl-CoA  (cytosol)
   Genes: NZ_CP016211_1_11582027_11580759 or NZ_CP016211_1_11746263_11747450
   KEGG R08091; MetaNetX MNXR111670

27. 3-methylcrotonyl-CoA:acetyl-CoA C-acyltransferase, EC 2.3.1.16
   CoA + 5-Methyl-3-oxo-4-hexenoyl-CoA <=> H+ + Acetyl-CoA + Dimethylacryloyl-CoA  (cytosol)
   Genes: NZ_CP016211_1_11582027_11580759 or NZ_CP016211_1_11746263_11747450
   KEGG R08095; MetaNetX MNXR111674

28. 3beta-Hydroxyandrost-5-en-17-one:NAD+ 3-oxidoreductase/delta5-delta-4 isomerase, EC 1.1.1.145
   NAD + DHA <=> H+ + NADH + Androstenedione  (cytosol)
   KEGG R01837; MetaNetX MNXR107198

29. 3beta-Hydroxyandrost-5-en-17-one:NADP+ 3-oxidoreductase, EC 1.1.1.145
   NADP + DHA <=> H+ + NADPH + Androstenedione  (cytosol)

30. (S)-3-Hydroxybutanoyl-CoA:NAD+ oxidoreductase, EC 1.1.1.35
   NAD + (S)-3-Hydroxybutyryl-CoA <=> H+ + NADH + Acetoacetyl-CoA  (cytosol)
   Genes: NZ_CP016211_1_11580693_11578555 or NZ_CP016211_1_3588381_3586222
   KEGG R01975; MetaNetX MNXR100541

31. Pregnenolone:NAD+ 3-oxidoreductase, EC 1.1.1.145
   NAD + Pregnenolone <=> H+ + NADH + Progesterone  (cytosol)
   KEGG R02216; MetaNetX MNXR107382

32. Pregnenolone:NADP+ 3-oxidoreductase, EC 1.1.1.145
   NADP + Pregnenolone <=> H+ + NADPH + Progesterone  (cytosol)

33. Testosterone delta5-delat4-isomerase, EC 1.1.1.145
   H+ + NADH + Testosterone <=> NAD + Androstenediol  (cytosol)
   KEGG R02499; MetaNetX MNXR107545

34. Testosterone delta5-delat4-isomerase, EC 1.1.1.145
   H+ + NADPH + Testosterone <=> NADP + Androstenediol  (cytosol)

35. Cortisol delta5-delat4-isomerase, EC 1.1.1.145
   H+ + NADH + Cortisol <=> NAD + 11beta,17alpha,21-Trihydroxypregnenolone  (cytosol)
   KEGG R02840; MetaNetX MNXR107768

36. Cortisol delta5-delat4-isomerase, EC 1.1.1.145
   H+ + NADPH + Cortisol <=> NADP + 11beta,17alpha,21-Trihydroxypregnenolone  (cytosol)

37. 3beta-Hydroxy-delta5-steroid:NAD+ 3-oxidoreductase, EC 1.1.1.145
   NAD + 3beta-Hydroxy-delta5-steroid <=> H+ + NADH + 3-Oxo-delta5-steroid  (cytosol)
   KEGG R03176; MetaNetX MNXR108004

38. 17alpha-Hydroxypregnenolone:NAD+ 3-oxidoreductase, EC 1.1.1.145
   NAD + 17alpha-Hydroxypregnenolone <=> H+ + NADH + 17alpha-Hydroxyprogesterone  (cytosol)
   KEGG R03327; MetaNetX MNXR108096

39. 17alpha-Hydroxypregnenolone:NADP+ 3-oxidoreductase, EC 1.1.1.145
   NADP + 17alpha-Hydroxypregnenolone <=> H+ + NADPH + 17alpha-Hydroxyprogesterone  (cytosol)

40. 21-Hydroxypregnenolone:NAD+ 3-oxidoreductase, EC 1.1.1.145
   NAD + 21-Hydroxypregnenolone <=> H+ + NADH + DOC  (cytosol)
   KEGG R04163; MetaNetX MNXR108701

41. 21-Hydroxypregnenolone:NADP+ 3-oxidoreductase, EC 1.1.1.145
   NADP + 21-Hydroxypregnenolone <=> H+ + NADPH + DOC  (cytosol)

42. 16alpha-Hydroxyandrost-4-ene-3,17-dione delta5-delat4-isomerase, EC 1.1.1.145
   H+ + NADH + 4-Androsten-16alpha-ol-3,17-dione <=> NAD + 16alpha-Hydroxydehydroepiandrosterone  (cytosol)
   KEGG R04678; MetaNetX MNXR109040

43. 16alpha-Hydroxyandrost-4-ene-3,17-dione delta5-delat4-isomerase, EC 1.1.1.145
   H+ + NADPH + 4-Androsten-16alpha-ol-3,17-dione <=> NADP + 16alpha-Hydroxydehydroepiandrosterone  (cytosol)

44. 3alpha,7alpha,24-trihydroxy-5beta-cholestanoyl-CoA:NAD+ oxidoreductase, EC 1.1.1.35
   NAD + 3alpha,7alpha,24-Trihydroxy-5beta-cholestanoyl-CoA <=> H+ + NADH + 3alpha,7alpha-Dihydroxy-5beta-24-oxocholestanoyl-CoA  (cytosol)
   Genes: NZ_CP016211_1_11580693_11578555 or NZ_CP016211_1_3588381_3586222
   KEGG R04810; MetaNetX MNXR109134

45. acetyl-CoA C-acyltransferase, putative / 3-ketoacyl-CoA thiolase, putative, EC 2.3.1.16
   CoA + 3alpha,7alpha-Dihydroxy-5beta-24-oxocholestanoyl-CoA => Propionyl-CoA + Chenodeoxyglycocholoyl-CoA  (cytosol)
   Genes: NZ_CP016211_1_11582027_11580759 or NZ_CP016211_1_11746263_11747450

46. 3alpha,7alpha,12alpha,24-tetrahydroxy-5beta-cholestanoyl-CoA:NAD+ oxidoreductase, EC 1.1.1.35
   NAD + 3alpha,7alpha,12alpha,24-Tetrahydroxy-5beta-cholestanoyl-CoA <=> H+ + NADH + 3alpha,7alpha,12alpha-Trihydroxy-5beta-24-oxocholestanoyl-CoA  (cytosol)
   Genes: NZ_CP016211_1_11580693_11578555 or NZ_CP016211_1_3588381_3586222
   KEGG R04812; MetaNetX MNXR109136

47. 3alpha,7alpha,12alpha,24-tetrahydroxy-5beta-cholestanoyl-CoA:NAD+ oxidoreductase, EC 1.1.1.35
   NAD + (24R,25R)-3alpha,7alpha,12alpha,24-Tetrahydroxy-5beta-cholestan-26- oyl-CoA <=> H+ + NADH + 3alpha,7alpha,12alpha-Trihydroxy-5beta-24-oxocholestanoyl-CoA  (cytosol)
   Genes: NZ_CP016211_1_11580693_11578555 or NZ_CP016211_1_3588381_3586222

48. 11-Deoxycortisol delta5-delat4-isomerase, EC 1.1.1.145
   H+ + NADH + Cortodoxone <=> NAD + 17alpha,21-Dihydroxypregnenolone  (cytosol)
   KEGG R04849; MetaNetX MNXR109163

49. 11-Deoxycortisol delta5-delat4-isomerase, EC 1.1.1.145
   H+ + NADPH + Cortodoxone <=> NADP + 17alpha,21-Dihydroxypregnenolone  (cytosol)

50. (3S)-3-Hydroxyacyl-CoA:NAD+ oxidoreductase, EC 1.1.1.35
   NAD + (Hydroxymethylphenyl)succinyl-CoA <=> H+ + NADH + Benzoylsuccinyl-CoA  (cytosol)
   Genes: NZ_CP016211_1_11580693_11578555 or NZ_CP016211_1_3588381_3586222
   KEGG R05575; MetaNetX MNXR109693

51. (S)-3-hydroxyacyl-CoA:NAD+ oxidoreductase, EC 1.1.1.35
   H+ + NADH + 3-Oxoadipyl-CoA => NAD + (3S)-3-Hydroxyadipyl-CoA  (cytosol)
   Genes: NZ_CP016211_1_11580693_11578555 or NZ_CP016211_1_3588381_3586222
   KEGG R06941; MetaNetX MNXR100555

52. 3-hydroxy-5-methylhex-4-enoyl-CoA:NAD+ oxidoreductase, EC 1.1.1.35
   NAD + 3-Hydroxy-5-methylhex-4-enoyl-CoA <=> H+ + NADH + 5-Methyl-3-oxo-4-hexenoyl-CoA  (cytosol)
   Genes: NZ_CP016211_1_11580693_11578555 or NZ_CP016211_1_3588381_3586222
   KEGG R08094; MetaNetX MNXR111673

53. 3-hydroxyacyl-CoA dehydrogenase (3-oxooctadecanoyl-CoA), EC 1.1.1.35
   NAD + (S)-3-Hydroxyoctadecanoyl-CoA => H+ + NADH + 3-Oxostearoyl-CoA  (cytosol)
   Genes: NZ_CP016211_1_11580693_11578555 or NZ_CP016211_1_3588381_3586222

54. 3-ketoacyl-CoA thiolase, EC 2.3.1.16
   CoA + 3-Oxostearoyl-CoA => H+ + Acetyl-CoA + Palmitoyl-CoA  (cytosol)
   Genes: NZ_CP016211_1_11582027_11580759 or NZ_CP016211_1_11746263_11747450

55. 3-Hydroxy-2-methylpropanoate:NAD+ oxidoreductase, EC 1.1.1.35
   NAD + (2R)-3-hydroxy-2-methylpropanoate <=> H+ + NADH + (2S)-2-methyl-3-oxopropanoate  (cytosol)
   Genes: NZ_CP016211_1_11580693_11578555 or NZ_CP016211_1_3588381_3586222

Genes: NZ_CP016211_1_11582027_11580759, NZ_CP016211_1_11746263_11747450, NZ_CP016211_1_11580693_11578555, NZ_CP016211_1_3588381_3586222